Triacylglycerol biosynthesis in Halovenus carboxidivorans

Class: Glycerolipid metabolism. Proteins placed by automatic annotation (unreviewed entries).

Member: diacylglycerol O-acyltransferase (EC 2.3.1.20). Genes: GRX03_14735 (A0A6B0T7D5)
  an acyl-CoA + a 1,2-diacyl-sn-glycerol = a triacyl-sn-glycerol + CoA [RHEA:10868]
